Organism: Actinocrispum wychmicini. Proteins placed by automatic annotation (unreviewed entries).

Member: glycine hydroxymethyltransferase (EC 2.1.2.1). Genes: glyA (EV192_10431, A0A4R2JH86), glyA (EV192_10534, A0A4R2JHX6)
  (6R)-5,10-methylene-5,6,7,8-tetrahydrofolate + glycine + H2O = (6S)-5,6,7,8-tetrahydrofolate + L-serine [RHEA:15481]
Member: methylenetetrahydrofolate reductase (NADH) (EC 1.5.1.54); methylenetetrahydrofolate reductase [NAD(P)H] (EC 1.5.1.20). Genes: EV192_116170 (A0A4R2IST6)
  (6S)-5-methyl-5,6,7,8-tetrahydrofolate + NAD(+) = (6R)-5,10-methylene-5,6,7,8-tetrahydrofolate + NADH + H(+) [RHEA:19821]
Member: formate--tetrahydrofolate ligase (EC 6.3.4.3). Genes: fhs (EV192_11558, A0A4R2IUS4)
  (6S)-5,6,7,8-tetrahydrofolate + formate + ATP = (6R)-10-formyltetrahydrofolate + ADP + phosphate [RHEA:20221]
Member: methenyltetrahydrofolate cyclohydrolase (EC 3.5.4.9); methylenetetrahydrofolate dehydrogenase (NADP(+)) (EC 1.5.1.5). Genes: folD (EV192_1011287, A0A4R2KGD9)
  (6R)-5,10-methenyltetrahydrofolate + H2O = (6R)-10-formyltetrahydrofolate + H(+) [RHEA:23700]
  (6R)-5,10-methylene-5,6,7,8-tetrahydrofolate + NADP(+) = (6R)-5,10-methenyltetrahydrofolate + NADPH [RHEA:22812]

Pathway: tetrahydrofolate interconversion (one-carbon metabolism) in Actinocrispum wychmicini.
